L-histidine degradation into L-glutamate in Acidovorax delafieldii 2AN

Class: Amino-acid degradation. Proteins placed by automatic annotation (unreviewed entries).

Sub-pathway: N-formimidoyl-L-glutamate from L-histidine
Step 2 of 3: urocanate hydratase (EC 4.2.1.49). Genes: hutU (AcdelDRAFT_1202, C5T2S2)
  4-imidazolone-5-propanoate = trans-urocanate + H2O [RHEA:13101]
Step 3 of 3: imidazolonepropionase (EC 3.5.2.7). Genes: hutI (AcdelDRAFT_1195, C5T2R5)
  4-imidazolone-5-propanoate + H2O = N-formimidoyl-L-glutamate [RHEA:23660]
